# Inositol phosphate metabolism - Talaromyces rugulosus
KEGG pathway trg00562
Organism: Talaromyces rugulosus (Eukaryotes > Fungi > Ascomycetes > Eurotiomycetes)
Genes are placed on KEGG's reference pathway by orthology. The organism may not use every step.
Class: Metabolism > Carbohydrate metabolism

[Inositol phosphate metabolism, PI=> PIP2 => Ins(1,4,5)P3 => Ins(1,3,4,5)P4 (module M00130, partly present)]
Step 1: 1-Phosphatidyl-D-myo-inositol => 1-Phosphatidyl-1D-myo-inositol 4-phosphate. ATP + 1-Phosphatidyl-D-myo-inositol <=> ADP + 1-Phosphatidyl-1D-myo-inositol 4-phosphate (R03361, EC 2.7.1.67). Catalysed by phosphatidylinositol 4-kinase A: TRUGW13939_09661; phosphatidylinositol 4-kinase type 2: TRUGW13939_05280.
Step 2: 1-Phosphatidyl-1D-myo-inositol 4-phosphate => 1-Phosphatidyl-D-myo-inositol 4,5-bisphosphate. ATP + 1-Phosphatidyl-1D-myo-inositol 4-phosphate <=> ADP + 1-Phosphatidyl-D-myo-inositol 4,5-bisphosphate (R03469, EC 2.7.1.68). Catalysed by 1-phosphatidylinositol-4-phosphate 5-kinase: TRUGW13939_11224.
Step 3: 1-Phosphatidyl-D-myo-inositol 4,5-bisphosphate => D-myo-Inositol 1,4,5-trisphosphate. 1-Phosphatidyl-D-myo-inositol 4,5-bisphosphate + H2O <=> D-myo-Inositol 1,4,5-trisphosphate + 1,2-Diacyl-sn-glycerol (R03435, EC 3.1.4.11). Catalysed by phosphatidylinositol phospholipase C, delta: TRUGW13939_09416.
Step 4: D-myo-Inositol 1,4,5-trisphosphate => 1D-myo-Inositol 1,3,4,5-tetrakisphosphate. Reaction R03433. No gene is listed for this step.

[Further reactions]
1D-myo-Inositol 3-phosphate => myo-Inositol. 1D-myo-Inositol 3-phosphate + H2O <=> myo-Inositol + Orthophosphate (R01187, EC 3.1.3.25). Catalysed by myo-inositol-1(or 4)-monophosphatase: TRUGW13939_09334.
1D-myo-Inositol 1,3,4,6-tetrakisphosphate => 1D-myo-Inositol 1,3,4,5,6-pentakisphosphate. ATP + 1D-myo-Inositol 1,3,4,6-tetrakisphosphate <=> ADP + 1D-myo-Inositol 1,3,4,5,6-pentakisphosphate (R03478, EC 2.7.1.140). Catalysed by inositol-polyphosphate multikinase: TRUGW13939_05606.
1D-myo-Inositol 1,3,4,5,6-pentakisphosphate => Phytic acid. Phytic acid + ADP <=> 1D-myo-Inositol 1,3,4,5,6-pentakisphosphate + ATP (R05202, EC 2.7.1.158). Catalysed by inositol-pentakisphosphate 2-kinase: TRUGW13939_11422.
1-Phosphatidyl-D-myo-inositol => Inositol 1-phosphate. 1-Phosphatidyl-D-myo-inositol + H2O <=> Inositol 1-phosphate + 1,2-Diacyl-sn-glycerol (R03332, EC 3.1.4.11, 3.1.4.3, 4.6.1.13). Catalysed by phospholipase C: TRUGW13939_09241, TRUGW13939_01349, TRUGW13939_10857, TRUGW13939_02313; 1-phosphatidylinositol phosphodiesterase: TRUGW13939_02909, TRUGW13939_05358; phosphatidylinositol phospholipase C, delta: TRUGW13939_09416.
Inositol 1-phosphate => myo-Inositol. Inositol 1-phosphate + H2O <=> myo-Inositol + Orthophosphate (R01185, EC 3.1.3.25). Catalysed by myo-inositol-1(or 4)-monophosphatase: TRUGW13939_09334.
myo-Inositol <=> 2,4,6/3,5-Pentahydroxycyclohexanone. myo-Inositol + NAD+ <=> 2,4,6/3,5-Pentahydroxycyclohexanone + NADH + H+ (R01183, EC 1.1.1.18). Catalysed by myo-inositol 2-dehydrogenase / D-chiro-inositol 1-dehydrogenase: TRUGW13939_08685, TRUGW13939_09305, TRUGW13939_11901, TRUGW13939_11932.
3-Oxopropanoate => Acetyl-CoA. 3-Oxopropanoate + CoA + NAD+ <=> Acetyl-CoA + CO2 + NADH + H+ (R00705, EC 1.2.1.18, 1.2.1.27). Catalysed by malonate-semialdehyde dehydrogenase (acetylating) / methylmalonate-semialdehyde dehydrogenase: TRUGW13939_02664, TRUGW13939_11988, TRUGW13939_04052, TRUGW13939_04933.
3-Oxopropanoate => Acetyl-CoA. 3-Oxopropanoate + CoA + NADP+ <=> Acetyl-CoA + CO2 + NADPH + H+ (R00706, EC 1.2.1.18). Catalysed by malonate-semialdehyde dehydrogenase (acetylating) / methylmalonate-semialdehyde dehydrogenase: TRUGW13939_02664, TRUGW13939_11988, TRUGW13939_04052, TRUGW13939_04933.
Glycerone phosphate => D-Glyceraldehyde 3-phosphate. D-Glyceraldehyde 3-phosphate <=> Glycerone phosphate (R01015, EC 5.3.1.1). Catalysed by triosephosphate isomerase (TIM): TRUGW13939_07775, TRUGW13939_05460.
myo-Inositol => D-Glucuronate. myo-Inositol + Oxygen <=> D-Glucuronate + H2O (R01184, EC 1.13.99.1). Catalysed by inositol oxygenase: TRUGW13939_07844, TRUGW13939_08686.
myo-Inositol => 1-Phosphatidyl-D-myo-inositol. CDP-diacylglycerol + myo-Inositol <=> CMP + 1-Phosphatidyl-D-myo-inositol (R01802, EC 2.7.8.11). Catalysed by CDP-diacylglycerol--inositol 3-phosphatidyltransferase: TRUGW13939_09221.
1-Phosphatidyl-D-myo-inositol => 1-Phosphatidyl-1D-myo-inositol 3-phosphate. ATP + 1-Phosphatidyl-D-myo-inositol <=> ADP + 1-Phosphatidyl-1D-myo-inositol 3-phosphate (R03362, EC 2.7.1.137). Catalysed by phosphatidylinositol 3-kinase: TRUGW13939_10727.
1-Phosphatidyl-D-myo-inositol 4,5-bisphosphate => 1-Phosphatidyl-1D-myo-inositol 4-phosphate. 1-Phosphatidyl-D-myo-inositol 4,5-bisphosphate + H2O <=> 1-Phosphatidyl-1D-myo-inositol 4-phosphate + Orthophosphate (R04404, EC 3.1.3.36). Catalysed by inositol polyphosphate 5-phosphatase INPP5B/F: TRUGW13939_08222; synaptojanin: TRUGW13939_09669, TRUGW13939_11519.
1-Phosphatidyl-1D-myo-inositol 3-phosphate => 1-Phosphatidyl-1D-myo-inositol 3,5-bisphosphate. ATP + 1-Phosphatidyl-1D-myo-inositol 3-phosphate <=> ADP + 1-Phosphatidyl-1D-myo-inositol 3,5-bisphosphate (R05802, EC 2.7.1.150). Catalysed by 1-phosphatidylinositol-3-phosphate 5-kinase: TRUGW13939_00853.
1-Phosphatidyl-1D-myo-inositol 3,5-bisphosphate => 1-Phosphatidyl-1D-myo-inositol 5-phosphate. 1-Phosphatidyl-1D-myo-inositol 3,5-bisphosphate + H2O <=> 1-Phosphatidyl-1D-myo-inositol 5-phosphate + Orthophosphate (R10928, EC 3.1.3.95). Catalysed by myotubularin-related protein 6/7/8: TRUGW13939_03731.
Phosphatidylinositol-3,4,5-trisphosphate => 1-Phosphatidyl-1D-myo-inositol 3,4-bisphosphate. Phosphatidylinositol-3,4,5-trisphosphate + H2O <=> 1-Phosphatidyl-1D-myo-inositol 3,4-bisphosphate + Orthophosphate (R09827, EC 3.1.3.36). Catalysed by inositol polyphosphate 5-phosphatase INPP5B/F: TRUGW13939_08222; synaptojanin: TRUGW13939_09669, TRUGW13939_11519.
1-Phosphatidyl-1D-myo-inositol 3,5-bisphosphate => 1-Phosphatidyl-1D-myo-inositol 3-phosphate. 1-Phosphatidyl-1D-myo-inositol 3,5-bisphosphate + H2O <=> 1-Phosphatidyl-1D-myo-inositol 3-phosphate + Orthophosphate (R12124, EC 3.1.3.-). Catalysed by phosphatidylinositol 3,5-bisphosphate 5-phosphatase: TRUGW13939_04997.
1-Phosphatidyl-1D-myo-inositol 4-phosphate => 1-Phosphatidyl-D-myo-inositol. 1-Phosphatidyl-1D-myo-inositol 4-phosphate + H2O <=> 1-Phosphatidyl-D-myo-inositol + Orthophosphate (R11680, EC 3.1.3.-). Catalysed by phosphatidylinositol 4-phosphatase: TRUGW13939_09916.
myo-Inositol 4-phosphate => myo-Inositol. myo-Inositol 4-phosphate + H2O <=> myo-Inositol + Orthophosphate (R01186, EC 3.1.3.25). Catalysed by myo-inositol-1(or 4)-monophosphatase: TRUGW13939_09334.
D-myo-Inositol 1,4,5-trisphosphate => 1D-myo-Inositol 1,4,5,6-tetrakisphosphate. ATP + D-myo-Inositol 1,4,5-trisphosphate <=> ADP + 1D-myo-Inositol 1,4,5,6-tetrakisphosphate (R05800, EC 2.7.1.151). Catalysed by inositol-polyphosphate multikinase: TRUGW13939_05606.
1D-myo-Inositol 1,4,5,6-tetrakisphosphate => 1D-myo-Inositol 1,3,4,5,6-pentakisphosphate. ATP + 1D-myo-Inositol 1,4,5,6-tetrakisphosphate <=> ADP + 1D-myo-Inositol 1,3,4,5,6-pentakisphosphate (R05801, EC 2.7.1.151). Catalysed by inositol-polyphosphate multikinase: TRUGW13939_05606.
D-Glucose 6-phosphate <=> 1D-myo-Inositol 3-phosphate (R07324, EC 5.5.1.4). Catalysed by myo-inositol-1-phosphate synthase: TRUGW13939_03971.
1D-chiro-Inositol <=> 1-Keto-D-chiro-inositol. 1D-chiro-Inositol + NAD+ <=> 1-Keto-D-chiro-inositol + NADH + H+ (R09951, EC 1.1.1.369). Catalysed by myo-inositol 2-dehydrogenase / D-chiro-inositol 1-dehydrogenase: TRUGW13939_08685, TRUGW13939_09305, TRUGW13939_11901, TRUGW13939_11932.

[Compounds on the reference map, across all species]
Acetyl-CoA; D-Glucose 6-phosphate; Glycerone phosphate; D-Glyceraldehyde 3-phosphate; myo-Inositol; D-Glucuronate; 3-Oxopropanoate; D-Tagaturonate; 1,2-Diacyl-sn-glycerol; 2,4,6/3,5-Pentahydroxycyclohexanone; Inositol 1-phosphate; 1-Phosphatidyl-D-myo-inositol; Phytic acid; 1D-myo-Inositol 1,4-bisphosphate; 1D-myo-Inositol 1,3,4-trisphosphate; D-myo-Inositol 1,4,5-trisphosphate; 1D-myo-Inositol 1,3,4,5-tetrakisphosphate; 1-Phosphatidyl-1D-myo-inositol 4-phosphate; 1D-myo-Inositol 1,3,4,5,6-pentakisphosphate; myo-Inositol 4-phosphate; D-Bornesitol; L-Bornesitol; 1D-myo-Inositol 3-phosphate; D-myo-Inositol 1,3-bisphosphate; D-myo-Inositol 3,4-bisphosphate; 3D-3,5/4-Trihydroxycyclohexane-1,2-dione; 1D-myo-Inositol 1,3,4,6-tetrakisphosphate; 1D-myo-Inositol 3,4,5,6-tetrakisphosphate; 1-Phosphatidyl-1D-myo-inositol 3-phosphate; D-myo-Inositol 1,2,4,5,6-pentakisphosphate; Inositol 1,2,3,5,6-pentakisphosphate; 1-Phosphatidyl-D-myo-inositol 4,5-bisphosphate; Phosphatidylinositol-3,4,5-trisphosphate; scyllo-Inositol; 2-Deoxy-5-keto-D-gluconic acid; 2-Deoxy-5-keto-D-gluconic acid 6-phosphate; 1-Phosphatidyl-1D-myo-inositol 3,4-bisphosphate; 1D-myo-Inositol 1,4,5,6-tetrakisphosphate; 1-Phosphatidyl-1D-myo-inositol 3,5-bisphosphate; 1-Phosphatidyl-1D-myo-inositol 5-phosphate; 5-Deoxy-D-glucuronate; CDP-1L-myo-inositol; Bis(1L-myo-inositol)-3,1'-phosphate 1-phosphate; 1D-chiro-Inositol; 1-Keto-D-chiro-inositol; 3-Dehydro-scyllo-inosose; 5-Dehydro-L-gluconate

[Related pathways]
Glycolysis / Gluconeogenesis; Citrate cycle (TCA cycle); Pentose and glucuronate interconversions; Glycerophospholipid metabolism
